Organism: Eikenella longinqua. Proteins placed by automatic annotation (unreviewed entries).

Member: glycine hydroxymethyltransferase (EC 2.1.2.1). Genes: glyA (A7P95_04600, A0A1A9RZ20)
  (6R)-5,10-methylene-5,6,7,8-tetrahydrofolate + glycine + H2O = (6S)-5,6,7,8-tetrahydrofolate + L-serine [RHEA:15481]
Member: methylenetetrahydrofolate reductase (NADH) (EC 1.5.1.54); methylenetetrahydrofolate reductase [NAD(P)H] (EC 1.5.1.20). Genes: A7P95_04780 (A0A1A9RYN0)
  (6S)-5-methyl-5,6,7,8-tetrahydrofolate + NAD(+) = (6R)-5,10-methylene-5,6,7,8-tetrahydrofolate + NADH + H(+) [RHEA:19821]
Member: formate--tetrahydrofolate ligase (EC 6.3.4.3). Genes: fhs (A7P95_06760, A0A1A9RY60)
  (6S)-5,6,7,8-tetrahydrofolate + formate + ATP = (6R)-10-formyltetrahydrofolate + ADP + phosphate [RHEA:20221]
Member: methylenetetrahydrofolate dehydrogenase (NADP(+)) (EC 1.5.1.5); methenyltetrahydrofolate cyclohydrolase (EC 3.5.4.9). Genes: folD (A7P95_01275, A0A1A9S241)
  (6R)-5,10-methylene-5,6,7,8-tetrahydrofolate + NADP(+) = (6R)-5,10-methenyltetrahydrofolate + NADPH [RHEA:22812]
  (6R)-5,10-methenyltetrahydrofolate + H2O = (6R)-10-formyltetrahydrofolate + H(+) [RHEA:23700]

Pathway: tetrahydrofolate interconversion (one-carbon metabolism) in Eikenella longinqua.
